Organism: Arabidopsis thaliana
Source: MapMan bin assignment (MapMan store resource 532)

Beta-ring (2):
- BETA-OHASE 1 (beta-hydroxylase 1)
- BETA-OHASE 2 (beta-carotene hydroxylase 2)

Beta-ring (1):
CYP97A3

Epsilon-ring (1):
LUT1

Subgroup 4 (1):
- CYP97B3 (cytochrome P450, family 97, subfamily B, polypeptide 3)

MapMan bin: Secondary metabolism > terpenoids > carotenoid biosynthesis > xanthophylls > carotenoid hydroxylase activities
Identifier: 9.1.6.2.1
Parent bin: Secondary metabolism > terpenoids > carotenoid biosynthesis > xanthophylls
Child terms with annotated genes: Secondary metabolism > terpenoids > carotenoid biosynthesis > xanthophylls > carotenoid hydroxylase activities > carotenoid beta-ring hydroxylase (BCH) (2); Secondary metabolism > terpenoids > carotenoid biosynthesis > xanthophylls > carotenoid hydroxylase activities > carotenoid beta-ring hydroxylase (LUT5) (1); Secondary metabolism > terpenoids > carotenoid biosynthesis > xanthophylls > carotenoid hydroxylase activities > carotenoid epsilon-ring hydroxylase (LUT1) (1); Secondary metabolism > terpenoids > carotenoid biosynthesis > xanthophylls > carotenoid hydroxylase activities > carotenoid hydroxylase (1)
